Valine, leucine and isoleucine degradation - Rickettsia rickettsii Iowa
KEGG pathway rrj00280
Organism: Rickettsia rickettsii Iowa (Prokaryotes > Bacteria > Alphaproteobacteria > Rickettsia)
The steps and any description are KEGG's general ones. This genome's genes are matched to them by orthology.
Class: Metabolism > Amino acid metabolism

[Reactions]
- L-Leucine <=> 4-Methyl-2-oxopentanoate. L-Leucine + 2-Oxoglutarate <=> 4-Methyl-2-oxopentanoate + L-Glutamate (R01090, EC 2.6.1.42). Catalysed by branched-chain amino acid aminotransferase: RrIowa_0708.
- Enzyme N6-(dihydrolipoyl)lysine => Enzyme N6-(lipoyl)lysine. Enzyme N6-(dihydrolipoyl)lysine + NAD+ <=> Enzyme N6-(lipoyl)lysine + NADH + H+ (R07618, EC 1.8.1.4). Catalysed by dihydrolipoyl dehydrogenase: RrIowa_0912, RrIowa_1449.
- Propanoyl-CoA => (S)-Methylmalonyl-CoA. ATP + Propanoyl-CoA + HCO3- <=> ADP + Orthophosphate + (S)-Methylmalonyl-CoA (R01859, EC 6.4.1.3). Catalysed by propionyl-CoA carboxylase alpha subunit: RrIowa_1135; propionyl-CoA carboxylase beta subunit: RrIowa_1136.
- Acetoacetate <=> Acetoacetyl-CoA. Succinyl-CoA + Acetoacetate <=> Succinate + Acetoacetyl-CoA (R00410, EC 2.8.3.5). Catalysed by 3-oxoacid CoA-transferase subunit A: RrIowa_1076; 3-oxoacid CoA-transferase subunit B: RrIowa_1077.
- L-Valine <=> 3-Methyl-2-oxobutanoic acid. L-Valine + 2-Oxoglutarate <=> 3-Methyl-2-oxobutanoic acid + L-Glutamate (R01214, EC 2.6.1.42). Catalysed by branched-chain amino acid aminotransferase: RrIowa_0708.
- L-Isoleucine <=> (S)-3-Methyl-2-oxopentanoic acid. L-Isoleucine + 2-Oxoglutarate <=> (S)-3-Methyl-2-oxopentanoic acid + L-Glutamate (R02199, EC 2.6.1.42). Catalysed by branched-chain amino acid aminotransferase: RrIowa_0708.
